Cornified envelope formation - Pyrus x bretschneideri (Chinese white pear)
KEGG pathway pxb04382
Organism: Pyrus x bretschneideri (Chinese white pear) (Eukaryotes > Plants > Eudicots > Rose family)
Genes are placed on KEGG's reference pathway by orthology. The organism may not use every step.
Class: Organismal Systems > Development and regeneration

Genes
- 103950516: long chain base biosynthesis protein 1 [K00654; EC 2.3.1.50]
- 103966579: long chain base biosynthesis protein 2a [K00654; EC 2.3.1.50]
- 103929173: serine/threonine-protein phosphatase 2A 65 kDa regulatory subunit A beta isoform [K03456]
- 103938694: serine/threonine-protein phosphatase 2A 65 kDa regulatory subunit A beta isoform-like [K03456]
- 103942109: serine/threonine-protein phosphatase 2A 65 kDa regulatory subunit A alpha isoform-like [K03456]
- 103947308: serine/threonine-protein phosphatase 2A 65 kDa regulatory subunit A beta isoform-like [K03456]
- 103949646: serine/threonine protein phosphatase 2A 55 kDa regulatory subunit B beta isoform-like isoform X5 [K04354]
- 103951938: serine/threonine protein phosphatase 2A 55 kDa regulatory subunit B beta isoform-like isoform X1 [K04354]
- 103952997: serine/threonine protein phosphatase 2A 55 kDa regulatory subunit B beta isoform-like isoform X1 [K04354]
- 103957154: serine/threonine protein phosphatase 2A 55 kDa regulatory subunit B beta isoform isoform X1 [K04354]
- 103960475: serine/threonine protein phosphatase 2A 55 kDa regulatory subunit B beta isoform-like isoform X1 [K04354]
- 103928543: serine/threonine-protein phosphatase PP2A-3 catalytic subunit [K04382; EC 3.1.3.16]
- 103938449: serine/threonine-protein phosphatase PP2A catalytic subunit [K04382; EC 3.1.3.16]
- 103950907: serine/threonine-protein phosphatase PP2A catalytic subunit isoform X2 [K04382; EC 3.1.3.16]
- 103954033: serine/threonine-protein phosphatase PP2A catalytic subunit [K04382; EC 3.1.3.16]
- 103958795: serine/threonine-protein phosphatase PP2A catalytic subunit [K04382; EC 3.1.3.16]
- 103964319: serine/threonine-protein phosphatase PP2A catalytic subunit [K04382; EC 3.1.3.16]
- 103930815: 3-dehydrosphinganine reductase TSC10A-like [K04708; EC 1.1.1.102]
- 103939771: bifunctional epoxide hydrolase 2-like [K08726; EC 3.3.2.10, 3.1.3.76]
- 103928767: serine/threonine protein phosphatase 2A regulatory subunit B''beta-like isoform X1 [K11583]
- 103932028: probable serine/threonine-protein phosphatase 2A regulatory subunit B'' subunit TON2 [K11583]
- 103935687: serine/threonine protein phosphatase 2A regulatory subunit B''beta-like [K11583]
- 103943628: probable serine/threonine-protein phosphatase 2A regulatory subunit B'' subunit TON2 [K11583]
- 103958569: probable serine/threonine-protein phosphatase 2A regulatory subunit B'' subunit TON2 [K11583]
- 103958859: serine/threonine protein phosphatase 2A regulatory subunit B''alpha-like [K11583]
- 103968134: serine/threonine protein phosphatase 2A regulatory subunit B''beta-like [K11583]
- 103932588: serine/threonine protein phosphatase 2A 57 kDa regulatory subunit B' beta isoform-like [K11584]
- 103942795: serine/threonine protein phosphatase 2A 57 kDa regulatory subunit B' alpha isoform-like [K11584]
- 103946606: serine/threonine protein phosphatase 2A 57 kDa regulatory subunit B' beta isoform-like [K11584]
- 103949356: serine/threonine protein phosphatase 2A 57 kDa regulatory subunit B' beta isoform-like [K11584]
- 103949884: serine/threonine protein phosphatase 2A 57 kDa regulatory subunit B' theta isoform-like [K11584]
- 103949892: serine/threonine protein phosphatase 2A 57 kDa regulatory subunit B' theta isoform-like [K11584]
- 103954964: serine/threonine protein phosphatase 2A 59 kDa regulatory subunit B' gamma isoform-like [K11584]
- 103958413: serine/threonine protein phosphatase 2A 57 kDa regulatory subunit B' alpha isoform-like [K11584]
- 103958444: serine/threonine protein phosphatase 2A 57 kDa regulatory subunit B' alpha isoform-like [K11584]
- 103959678: serine/threonine protein phosphatase 2A 57 kDa regulatory subunit B' theta isoform-like [K11584]
- 103960258: serine/threonine protein phosphatase 2A 57 kDa regulatory subunit B' alpha isoform-like [K11584]
- 103960665: serine/threonine protein phosphatase 2A 57 kDa regulatory subunit B' iota isoform-like [K11584]
- 103960941: serine/threonine protein phosphatase 2A 57 kDa regulatory subunit B' theta isoform-like [K11584]
- 103962008: serine/threonine protein phosphatase 2A 57 kDa regulatory subunit B' iota isoform-like [K11584]
- 103962991: serine/threonine protein phosphatase 2A 57 kDa regulatory subunit B' iota isoform-like [K11584]
- 103965699: serine/threonine protein phosphatase 2A 57 kDa regulatory subunit B' beta isoform [K11584]
- 103966003: serine/threonine protein phosphatase 2A 57 kDa regulatory subunit B' iota isoform-like [K11584]
- 103966006: serine/threonine protein phosphatase 2A 57 kDa regulatory subunit B' iota isoform-like [K11584]
- 103933391: non-lysosomal glucosylceramidase-like isoform X1 [K17108; EC 3.2.1.45]
- 103942371: non-lysosomal glucosylceramidase-like isoform X1 [K17108; EC 3.2.1.45]
- 103946388: non-lysosomal glucosylceramidase-like [K17108; EC 3.2.1.45]
- 103963515: non-lysosomal glucosylceramidase isoform X1 [K17108; EC 3.2.1.45]
- 103965069: non-lysosomal glucosylceramidase-like isoform X1 [K17108; EC 3.2.1.45]
